DTTP biosynthesis in Kingella denitrificans ATCC 33394

Class: Pyrimidine metabolism. Proteins placed by automatic annotation (unreviewed entries).

Member: thymidylate synthase (EC 2.1.1.45). Genes: thyA (HMPREF9098_0752, F0EY44)
  dUMP + (6R)-5,10-methylene-5,6,7,8-tetrahydrofolate = 7,8-dihydrofolate + dTMP [RHEA:12104]
